MapMan bin: Protein modification > phosphorylation > TKL protein kinase superfamily > LRR-VI protein kinase families
Species: Beta vulgaris subsp. vulgaris
Database: MapMan bin assignment (MapMan store resource 534)
Identifier: 18.4.1.6
Parent bin: Protein modification > phosphorylation > TKL protein kinase superfamily
Child terms with annotated genes: Protein modification > phosphorylation > TKL protein kinase superfamily > LRR-VI protein kinase families > protein kinase (LRR-VI-1) (4); Protein modification > phosphorylation > TKL protein kinase superfamily > LRR-VI protein kinase families > protein kinase (LRR-VI-2) (5)

Protein modification > phosphorylation > TKL protein kinase superfamily > LRR-VI protein kinase families > protein kinase (LRR-VI-1) (4):
- bv2_047090_rjtn
- bv5_099400_ijae
- bv6_154470_scmt
- bv_011700_hzec

Protein modification > phosphorylation > TKL protein kinase superfamily > LRR-VI protein kinase families > protein kinase (LRR-VI-2) (5):
- bv2_045690_ecef
- bv5_100530_wiki
- bv7_175370_wxrn
- bv8_180950_cidq
- bv_010740_jney
